Teichoic acid biosynthesis - Microaceticoccus formicicus
KEGG pathway mfom00552
Organism: Microaceticoccus formicicus (Prokaryotes > Bacteria > other Bacillota > Microaceticoccus)
The steps and any description are KEGG's general ones. This genome's genes are matched to them by orthology.
Only part of this genome's gene assignments is listed here.
Class: Metabolism > Glycan biosynthesis and metabolism

Reactions
  UDP-D-glucose + 1,2-Diacyl-sn-glycerol => alpha-Glc-DAG. UDP-D-glucose + 1,2-Diacyl-sn-glycerol <=> UDP + alpha-Glc-DAG (R12902, EC 2.4.1.337). Catalysed by 1,2-diacylglycerol 3-alpha-glucosyltransferase: VZL98_07655.
